1-deoxy-D-xylulose 5-phosphate biosynthesis in Desulfovibrio piger

Class: Metabolic intermediate biosynthesis. Proteins placed by automatic annotation (unreviewed entries).

Sub-pathway: 1-deoxy-D-xylulose 5-phosphate from D-glyceraldehyde 3-phosphate and pyruvate
Step 1 of 1: 1-deoxy-D-xylulose-5-phosphate synthase (EC 2.2.1.7). Genes: dxs (DESPIGER_0524, A0A1K1LCE4)
  D-glyceraldehyde 3-phosphate + pyruvate + H(+) = 1-deoxy-D-xylulose 5-phosphate + CO2 [RHEA:12605]
